EMBL GEMs Aequorivita sublithincola DSM 14238: Amino Acid Metabolism
Organism: Aequorivita sublithincola DSM 14238
3 reactions and 2 genes.
The model file names no subsystems; reactions are grouped by the subsystem or pathway that their identifiers have in BiGG, VMH, KEGG or MetaCyc, so a group may be only a fragment of its pathway.

1. L-alanine dehydrogenase, EC 1.4.1.1
   L-Alanine + H2O + NAD+ => H+ + NADH + Ammonium + Pyruvate  (cytosol)
   Genes: WP_014783346.1

2. PUTA3, EC 1.2.1.88
   L-Glutamate 5-semialdehyde + H2O + NAD+ => L-Glutamate + 2 H+ + NADH  (cytosol)
   Genes: WP_014783344.1

3. Ornithine transacetylase, EC 2.3.1.35
   N2-Acetyl-L-ornithine + L-Glutamate <=> N-Acetyl-L-glutamate + Ornithine  (cytosol)

Genes: WP_014783346.1, WP_014783344.1